Pathway: Nucleocytoplasmic transport - Chelonia mydas (green sea turtle)
KEGG pathway cmy03013
Organism: Chelonia mydas (green sea turtle) (Eukaryotes > Animals > Reptiles > Testudines)
The steps and any description are KEGG's general ones. This genome's genes are matched to them by orthology.
Class: Genetic Information Processing > Translation

Genes:
* EEF1A1 (102934114): elongation factor 1-alpha 1 [K03231]
* 102943028: elongation factor 1-alpha [K03231]
* EEF1A2 (102944438): elongation factor 1-alpha 2 isoform X1 [K03231]
* 102946429: elongation factor 1-alpha, somatic form [K03231]
* 102946655: elongation factor 1-alpha, oocyte form [K03231]
* 122465953: uncharacterized protein LOC122465953 [K03231]
* SENP2 (102945693): sentrin-specific protease 2 isoform X1 [K03345; EC 3.4.22.68]
* NMD3 (102941643): 60S ribosomal export protein NMD3 [K07562]
* RAN (102931665): GTP-binding nuclear protein Ran isoform X2 [K07936]
* TPR (102935367): nucleoprotein TPR [K09291]
* UBE2I (102945792): ubiquitin-conjugating enzyme E2 I [K10577]
* SUMO1 (102929805): small ubiquitin-related modifier 1 [K12160]
* SUMO2 (102938857): small ubiquitin-related modifier 2 [K12160]
* 102946376: LOW QUALITY PROTEIN: small ubiquitin-related modifier 3 [K12160]
* 102945770: ranBP2-like and GRIP domain-containing protein 3 isoform X1 [K12172; EC 2.3.2.-]
* 102935352: spliceosome RNA helicase DDX39B [K12812; EC 5.6.2.7]
* ACIN1 (102930650): LOW QUALITY PROTEIN: apoptotic chromatin condensation inducer in the nucleus [K12875]
* RBM8A (102933433): RNA-binding protein 8A [K12876]
* MAGOH (102945557): protein mago nashi homolog [K12877]
* THOC1 (102938419): THO complex subunit 1 isoform X1 [K12878]
* THOC2 (102939726): THO complex subunit 2 isoform X1 [K12879]
* THOC3 (102933437): THO complex subunit 3 isoform X1 [K12880]
* ALYREF (102932069): THO complex subunit 4 [K12881]
* NCBP1 (102939998): nuclear cap-binding protein subunit 1 isoform X1 [K12882]
* 102934384: nuclear cap-binding protein subunit 2 isoform X1 [K12883]
* NCBP2 (102947774): nuclear cap-binding protein subunit 2 [K12883]
* EIF4A3 (102940296): eukaryotic initiation factor 4A-III [K13025; EC 5.6.2.7]
* PNN (102945740): pinin [K13114]
* SNUPN (102945813): snurportin-1 [K13151]
* SRRM1 (102935033): serine/arginine repetitive matrix protein 1 isoform X30 [K13171]
* THOC5 (102945674): THO complex subunit 5 homolog isoform X1 [K13174]
* THOC6 (102933076): THO complex subunit 6 homolog isoform X1 [K13175]
* THOC7 (102942764): THO complex subunit 7 homolog [K13176]
* SEC13 (102935976): protein transport protein SEC13 [K14004]
* NXF1 (102929361): nuclear RNA export factor [K14284]
* NXT2 (102943050): NTF2-related export protein 1/2 [K14285]
* XPOT (102938645): exportin-T [K14288]
* XPO5 (102941759): exportin-5 isoform X3 [K14289]
* XPO1 (102938492): exportin-1 isoform X1 [K14290]
* PHAX (102939790): phosphorylated adapter RNA export protein [K14291]
* KPNB1 (102942904): importin subunit beta-1 [K14293]
* PYM1 (102929486): partner of Y14 and mago [K14294]
* NUP50 (102934186): nuclear pore complex protein Nup50 [K14295]
* NUP153 (102936408): nuclear pore complex protein Nup153 [K14296]
* NUP98 (102937295): nuclear pore complex protein Nup98-Nup96 isoform X1 [K14297]
* RAE1 (102933558): mRNA export factor isoform X2 [K14298]
* NUP133 (102939024): LOW QUALITY PROTEIN: nuclear pore complex protein Nup133 [K14300]
* NUP107 (102948148): nuclear pore complex protein Nup107 isoform X1 [K14301]
* NUP37 (102932928): nucleoporin Nup37 isoform X1 [K14302]
* NUP160 (102931560): nuclear pore complex protein Nup160 isoform X2 [K14303]
* NUP85 (102940839): nuclear pore complex protein Nup85 isoform X1 [K14304]
* NUP43 (102941852): nucleoporin Nup43 [K14305]
* NUP62CL (102947765): nuclear pore complex protein Nup62 [K14306]
* NUP58 (102938621): nucleoporin p58/p45 [K14307]
* NUP54 (102941061): nuclear pore complex protein Nup54 [K14308]
* NUP93 (102937002): nuclear pore complex protein Nup93 [K14309]
* NUP205 (102940039): nuclear pore complex protein Nup205 isoform X1 [K14310]
* NUP188 (102929903): nuclear pore complex protein Nup188 [K14311]
* NUP155 (102947028): nuclear pore complex protein Nup155 [K14312]
* NUP35 (102943002): nuclear pore complex protein Nup53 [K14313]
* NUP210 (102930548): nuclear pore complex protein Nup210 [K14314]
* NUP210L (102947332): nuclear pore complex protein Nup210 [K14314]
* NDC1 (102946240): nucleoporin NDC1 [K14315]
* 102939224: nuclear pore complex protein Nup121 [K14316]
* NUP214 (102943281): nuclear pore complex protein Nup214 [K14317]
* NUP88 (102945607): nuclear pore complex protein Nup88 [K14318]
* RANGAP1 (102944654): Ran GTPase-activating protein 1 [K14319]
* AAAS (102942626): aladin [K14320]
* NUP42 (102935255): nucleoporin-like protein 2 [K14321]
* CASC3 (102929618): protein CASC3 [K14323]
* SAP18 (102938838): histone deacetylase complex subunit SAP18 [K14324]
* RNPS1 (102941243): RNA-binding protein with serine-rich domain 1 [K14325]
* UPF1 (102939480): regulator of nonsense transcripts 1 isoform X1 [K14326; EC 5.6.2.5, 5.6.2.3]
* UPF2 (102941313): regulator of nonsense transcripts 2 [K14327]
* UPF3B (102937721): regulator of nonsense transcripts 3 [K14328]
* UPF3A (102944085): regulator of nonsense transcripts 3 [K14328]
* KPNA5 (102933635): importin subunit alpha-6 isoform X2 [K15042]
* KPNA6 (102939601): importin subunit alpha-7 isoform X2 [K15042]
* KPNA7 (102937811): importin subunit alpha-8 isoform X1 [K15043]
* KPNA2 (102943539): importin subunit alpha-1 [K15043]
* TNPO3 (102941586): transportin-3 [K15436]
* CSE1L (102947893): exportin-2 isoform X2 [K18423]
* XPO7 (102932456): exportin-7 [K18460]
* 102934356: ATP-dependent RNA helicase DDX19B isoform X1 [K18655; EC 5.6.2.7]
* GLE1 (102947358): nucleoporin GLE1 [K18723]
* TNPO2 (102931000): transportin-2 [K18727]
* TNPO1 (102944885): transportin-1 [K18752]
* IPO8 (102935627): importin-8 [K18755]
* IPO4 (114020750): importin-4 [K20221]
* IPO5 (102929342): importin-5 [K20222]
* IPO7 (102947962): importin-7 [K20223]
* IPO9 (102934390): importin-9 [K20224]
* TMEM33 (102946363): transmembrane protein 33 isoform X1 [K20724]
* KPNA3 (102932103): importin subunit alpha-4/3 [K23583]
* KPNA4 (102942531): importin subunit alpha-4/3 [K23583]
* KPNA1 (102943637): importin subunit alpha-5 isoform X5 [K23940]
* AHCTF1 (102936350): protein ELYS [K25129]
* IPO11 (102945701): importin-11 [K25201]
* XPO4 (102935070): exportin-4 [K25203]
* XPO6 (102939706): exportin-6 [K25204]
